Threonine biosynthesis in Dongshaea marina DM2

Genome GCF_003072645.1 (Gammaproteobacteria); 3 of 3 orthologous groups present.

- ThrB, Homoserine kinase (COG0083; EC 2.7.1.39): DB847_RS16955 (WP_108651765.1, 318 aa)
- SrkA, Homoserine kinase (COG2334; EC 2.7.1.39): DB847_RS00345 (WP_108648926.1, 324 aa)
- ThrC, Threonine synthase (COG0498; EC 4.2.3.1): DB847_RS16950 (WP_108651764.1, 421 aa)
